# Drug metabolism - cytochrome P450 - Vespa velutina (Asian hornet)
KEGG pathway vve00982
Organism: Vespa velutina (Asian hornet) (Eukaryotes > Animals > Insects > Hymenoptera)
Derived from the reference map by orthology, which does not show that the pathway is active here.
Class: Metabolism > Xenobiotics biodegradation and metabolism

[Reactions]
* Morphine (BAN) => Morphine-3-glucuronide. Morphine + UDP-glucuronate <=> Morphine-3-glucuronide + UDP (R08262, EC 2.4.1.17). Catalysed by glucuronosyltransferase: 124951620, 124951710, 124952943, 124947304, 124955382, 124949350.
* Morphine (BAN) => Morphine-6-glucuronide. Morphine + UDP-glucuronate <=> Morphine-6-glucuronide + UDP (R08263, EC 2.4.1.17). Catalysed by glucuronosyltransferase: 124951620, 124951710, 124952943, 124947304, 124955382, 124949350.
* Codeine (USP) => Codeine-6-glucuronide. UDP-glucuronate + Codeine <=> UDP + Codeine-6-glucuronide (R08261, EC 2.4.1.17). Catalysed by glucuronosyltransferase: 124951620, 124951710, 124952943, 124947304, 124955382, 124949350.
* Aldophosphamide => 4-Glutathionyl cyclophosphamide. Aldophosphamide + Glutathione <=> 4-Glutathionyl cyclophosphamide + H2O (R08280, EC 2.5.1.18). Catalysed by glutathione S-transferase: 124946533, gfzf (124956900), 124957431, 124957634, 124957695; prostaglandin-H2 D-isomerase / glutathione transferase: 124953379, GstS4 (124950497).
* Aldophosphamide => Alcophosphamide. Aldophosphamide + NADH + H+ <=> Alcophosphamide + NAD+ (R08281, EC 1.1.1.1). Catalysed by S-(hydroxymethyl)glutathione dehydrogenase / alcohol dehydrogenase: Fdh (124953856).
* Aldophosphamide => Carboxyphosphamide. Aldophosphamide + NAD+ + H2O <=> Carboxyphosphamide + NADH + H+ (R08282, EC 1.2.1.5). Catalysed by aldehyde dehydrogenase (NAD(P)+): Aldh-III (124951399).
* Aldophosphamide => Carboxyphosphamide. Aldophosphamide + NADP+ + H2O <=> Carboxyphosphamide + NADPH + H+ (R08283, EC 1.2.1.5). Catalysed by aldehyde dehydrogenase (NAD(P)+): Aldh-III.
* 2-Phenyl-1,3-propanediol monocarbamate => 3-Carbamoyl-2-phenylpropionaldehyde. 2-Phenyl-1,3-propanediol monocarbamate + NAD+ <=> 3-Carbamoyl-2-phenylpropionaldehyde + NADH + H+ (R08306, EC 1.1.1.1). Catalysed by S-(hydroxymethyl)glutathione dehydrogenase / alcohol dehydrogenase: Fdh.
* 3-Carbamoyl-2-phenylpropionaldehyde => 3-Carbamoyl-2-phenylpropionic acid. 3-Carbamoyl-2-phenylpropionaldehyde + NAD+ + H2O <=> 3-Carbamoyl-2-phenylpropionic acid + NADH + H+ (R08307, EC 1.2.1.5). Catalysed by aldehyde dehydrogenase (NAD(P)+): Aldh-III.
* 4-Hydroxy-5-phenyltetrahydro-1,3-oxazin-2-one => 5-Phenyl-1,3-oxazinane-2,4-dione. 4-Hydroxy-5-phenyltetrahydro-1,3-oxazin-2-one + NAD+ <=> 5-Phenyl-1,3-oxazinane-2,4-dione + NADH + H+ (R08310, EC 1.1.1.1). Catalysed by S-(hydroxymethyl)glutathione dehydrogenase / alcohol dehydrogenase: Fdh.
